# mTOR signaling pathway - Saimiri boliviensis boliviensis (Bolivian squirrel monkey)
KEGG pathway sbq04150
Organism: Saimiri boliviensis boliviensis (Bolivian squirrel monkey) (Eukaryotes > Animals > Mammals > Primates)
Projected from a reference pathway through KEGG orthologs, so not all of it need apply to this organism.
Class: Environmental Information Processing > Signal transduction

[Interactions and regulation (reference wiring, genes placed by orthology)]
* L-Leucine inhibits SESN2.
* SESN2 inhibits MIOS group (MIOS, SEH1L, WDR24, WDR59, SEC13).
* MIOS group inhibits DEPDC5/NPRL2/NPRL3.
* DEPDC5/NPRL2/NPRL3 inhibits RRAGA/RRAGB/101047258 [RRAGA_B].
* RRAGA/RRAGB/101047258 [RRAGA_B] binds RRAGC/RRAGD.
* L-Arginine inhibits GATSL3.
* GATSL3 inhibits MIOS group.
* GATSL3 binds GATSL2.
* SLC7A5 binds SLC3A2.
* AMP activates PRKAA1/PRKAA2.
* PRKAA1/PRKAA2 activates the complex of TSC1/TSC2 + TBC1D7 by phosphorylation.
* PRKAA1/PRKAA2 inhibits MTOR by phosphorylation.
* MTOR binds MLST8, TELO2, RPTOR and TTI1.
* MTOR activates CLIP1, GRB10, LPIN2/LPIN3/LPIN1 and RPS6KB2/RPS6KB1 by phosphorylation.
* MTOR inhibits ULK1/ULK2 and EIF4EBP1/101030055 [EIF4EBP1] by phosphorylation.
* TELO2 binds TTI1.
* EIF4EBP1/101030055 [EIF4EBP1] inhibits EIF4E1B/EIF4E/EIF4E2.
* RPS6KB2/RPS6KB1 activates EIF4B and RPS6 by phosphorylation.
* The complex of STK11 + STRADA/STRADB + CAB39L/CAB39 activates PRKAA1/PRKAA2 by phosphorylation.
* SLC38A9 activates LAMTOR1 group (LAMTOR1, LAMTOR2, LAMTOR3, LAMTOR4, LAMTOR5).
* LAMTOR1 group activates the complex of RRAGA/RRAGB/101047258 [RRAGA_B] + RRAGC/RRAGD.
* The complex of RRAGA/RRAGB/101047258 [RRAGA_B] + RRAGC/RRAGD activates MTOR.
* ATP6V1A group (ATP6V1A, ATP6V1B1, ATP6V1B2, ATP6V1C1, ATP6V1C2, ATP6V1D, ATP6V1E1, ATP6V1E2, ATP6V1F, ATP6V1G2, ATP6V1G3, ATP6V1G1, ATP6V1H) activates LAMTOR1 group.
* FNIP1/FNIP2 binds FLCN.
* The complex of FLCN + FNIP1/FNIP2 activates the complex of RRAGA/RRAGB/101047258 [RRAGA_B] + RRAGC/RRAGD.
* 101041621 [SKP2] inhibits RRAGA/RRAGB/101047258 [RRAGA_B] by ubiquitination.
* RNF152 inhibits RRAGA/RRAGB/101047258 [RRAGA_B] by ubiquitination.
* WNT1 group (WNT1, WNT2, WNT2B, WNT3A, WNT3, WNT4, WNT5B, WNT5A, WNT6, WNT7A, WNT8A, WNT8B, WNT9B, WNT10A, WNT10B, WNT11, WNT16) activates the complex of FZD1 group (FZD1, FZD7, FZD2, FZD3, FZD4, FZD5, FZD6, FZD9, FZD10) + LRP5/LRP6.
* The complex of FZD1 group + LRP5/LRP6 activates DVL2/DVL1/DVL3.
* DVL2/DVL1/DVL3 inhibits GSK3B.
* GSK3B activates the complex of TSC1/TSC2 + TBC1D7 by phosphorylation.
* TNF activates TNFRSF1A.
* TNFRSF1A activates IKBKB.
* IKBKB inhibits the complex of TSC1/TSC2 + TBC1D7 by phosphorylation.
* FZD1 group binds LRP5/LRP6.
* DDIT4 activates the complex of TSC1/TSC2 + TBC1D7.
* DEPTOR inhibits MTOR.
* PTEN inhibits Phosphatidylinositol-3,4,5-trisphosphate by phosphorylation.
* Phosphatidylinositol-3,4,5-trisphosphate activates PDPK1.
* PDPK1 activates AKT1/AKT2/AKT3 by phosphorylation.
* AKT1/AKT2/AKT3 activates CHUK.
* AKT1/AKT2/AKT3 inhibits AKT1S1 and the complex of TSC1/TSC2 + TBC1D7 by phosphorylation.
* AKT1S1 inhibits RPTOR and MTOR.
* CHUK activates MTOR by phosphorylation.
* MTOR binds RICTOR.
* MTOR activates RHOA/RHOC/104650592 [RHOA], PRKCA/PRKCB/PRKCG and SGK1 by phosphorylation.
* RICTOR binds MAPKAP1 and PRR5L/PRR5.
* IGF1/INS activates IGF1R/INSR.
* IGF1R/INSR activates GRB2 and IRS1.
* GRB2 activates SOS1/SOS2.
* SOS1/SOS2 activates HRAS/KRAS/NRAS.
* HRAS/KRAS/NRAS activates BRAF/RAF1.
* BRAF/RAF1 activates MAP2K1/MAP2K2 by phosphorylation.
* MAP2K1/MAP2K2 activates MAPK3/MAPK1 by phosphorylation.
* MAPK3/MAPK1 activates RPS6KA6 group (RPS6KA6, RPS6KA1, RPS6KA3, 101045276 [RPS6KA]) by phosphorylation.
* MAPK3/MAPK1 inhibits the complex of TSC1/TSC2 + TBC1D7 by phosphorylation.
* RPS6KA6 group inhibits the complex of TSC1/TSC2 + TBC1D7 by phosphorylation.
* IRS1 activates PIK3CB group (PIK3CB, PIK3CA, PIK3CD, PIK3R1, PIK3R2, PIK3R3) by phosphorylation.
* PIK3CB group activates Phosphatidylinositol-3,4,5-trisphosphate.
* PIK3CB group activates MTOR by phosphorylation.
* GRB10 inhibits IGF1R/INSR.
* RPS6KB2/RPS6KB1 inhibits IRS1 by phosphorylation.

[Genes]
* WNT2 (101037307): protein Wnt-2 [K00182]
* WNT2B (101051098): protein Wnt-2b isoform X1 [K00182]
* WNT3A (101035500): protein Wnt-3a [K00312]
* WNT3 (101048838): proto-oncogene Wnt-3 isoform X1 [K00312]
* WNT4 (101050255): protein Wnt-4 [K00408]
* WNT5B (101038250): protein Wnt-5b isoform X1 [K00444]
* WNT5A (101040063): protein Wnt-5a isoform X2 [K00444]
* WNT6 (101028364): protein Wnt-6 [K00445]
* WNT7A (101027644): protein Wnt-7a [K00572]
* WNT8A (101037830): LOW QUALITY PROTEIN: protein Wnt-8a [K00714]
* WNT8B (101041057): protein Wnt-8b [K00714]
* PIK3CB (101027982): phosphatidylinositol 4,5-bisphosphate 3-kinase catalytic subunit beta isoform isoform X1 [K00922; EC 2.7.1.153]
* PIK3CA (101029768): phosphatidylinositol 4,5-bisphosphate 3-kinase catalytic subunit alpha isoform [K00922; EC 2.7.1.153]
* PIK3CD (101052779): phosphatidylinositol 4,5-bisphosphate 3-kinase catalytic subunit delta isoform isoform X1 [K00922; EC 2.7.1.153]
* WNT9B (104650180): protein Wnt-9b [K01064]
* PTEN (101039215): phosphatidylinositol 3,4,5-trisphosphate 3-phosphatase and dual-specificity protein phosphatase PTEN [K01110; EC 3.1.3.16, 3.1.3.48, 3.1.3.67]
* WNT10A (101029432): protein Wnt-10a [K01357]
* WNT10B (101043819): protein Wnt-10b [K01357]
* WNT11 (101050295): protein Wnt-11 [K01384]
* WNT16 (101032778): protein Wnt-16 isoform X1 [K01558]
* ATP6V1H (101047328): V-type proton ATPase subunit H isoform X1 [K02144]
* ATP6V1A (101041261): V-type proton ATPase catalytic subunit A [K02145; EC 7.1.2.2]
* ATP6V1B1 (101043270): V-type proton ATPase subunit B, kidney isoform [K02147]
* ATP6V1B2 (101051309): V-type proton ATPase subunit B, brain isoform [K02147]
* ATP6V1C1 (101042857): V-type proton ATPase subunit C 1 [K02148]
* ATP6V1C2 (101046103): V-type proton ATPase subunit C 2 isoform X1 [K02148]
* ATP6V1D (101033128): V-type proton ATPase subunit D [K02149]
* ATP6V1E1 (101050200): V-type proton ATPase subunit E 1 [K02150]
* ATP6V1E2 (101052229): V-type proton ATPase subunit E 2 [K02150]
* ATP6V1F (101044983): V-type proton ATPase subunit F [K02151]
* ATP6V1G2 (101032939): V-type proton ATPase subunit G 2 [K02152]
* ATP6V1G3 (101035408): LOW QUALITY PROTEIN: V-type proton ATPase subunit G 3 [K02152]
* ATP6V1G1 (101048930): V-type proton ATPase subunit G 1 [K02152]
* FZD2 (101046720): frizzled-2 [K02235]
* FZD3 (101037304): frizzled-3 [K02329]
* DVL2 (101028835): segment polarity protein dishevelled homolog DVL-2 isoform X1 [K02353]
* DVL1 (101035529): segment polarity protein dishevelled homolog DVL-1 [K02353]
* DVL3 (101044711): segment polarity protein dishevelled homolog DVL-3 isoform X1 [K02353]
* FZD4 (101054300): frizzled-4 [K02354]
* FZD5 (101036058): frizzled-5 [K02375]
* FZD6 (101047742): frizzled-6 [K02376]
* FZD1 (101030044): frizzled-1 [K02432]
* FZD7 (101049451): frizzled-7 [K02432]
* PIK3R1 (101032496): phosphatidylinositol 3-kinase regulatory subunit alpha isoform X1 [K02649]
* PIK3R2 (101033359): phosphatidylinositol 3-kinase regulatory subunit beta [K02649]
* PIK3R3 (101050592): phosphatidylinositol 3-kinase regulatory subunit gamma isoform X1 [K02649]
* PRKCA (101046010): protein kinase C alpha type isoform X1 [K02677; EC 2.7.11.13]
* HRAS (101047663): GTPase HRas isoform X2 [K02833]
* FZD9 (101030134): frizzled-9 [K02842]
* FZD10 (101032028): frizzled-10 [K02842]
* RPS6 (101038852): 40S ribosomal protein S6 [K02991]
* LRP5 (101045022): low-density lipoprotein receptor-related protein 5 [K03068]
* LRP6 (101054518): low-density lipoprotein receptor-related protein 6 isoform X1 [K03068]
* GSK3B (101051107): glycogen synthase kinase-3 beta isoform X2 [K03083; EC 2.7.11.26]
* SOS1 (101036943): son of sevenless homolog 1 [K03099]
* SOS2 (101046427): son of sevenless homolog 2 [K03099]
* TNF (101031357): tumor necrosis factor isoform X2 [K03156]
* TNFRSF1A (104649955): tumor necrosis factor receptor superfamily member 1A isoform X1 [K03158]
* WNT1 (101044133): proto-oncogene Wnt-1 [K03209]
* EIF4B (101051237): eukaryotic translation initiation factor 4B isoform X1 [K03258]
* EIF4E1B (101031713): eukaryotic translation initiation factor 4E type 1B [K03259]
* EIF4E (101043550): eukaryotic translation initiation factor 4E [K03259]
* EIF4E2 (101048462): eukaryotic translation initiation factor 4E type 2 isoform X1 [K03259]
* 101041621: F-box and leucine-rich repeat protein 1 (S-phase kinase-associated protein 2) [K03875]
* GRB2 (101038666): growth factor receptor-bound protein 2 [K04364]
* BRAF (101052142): serine/threonine-protein kinase B-raf isoform X2 [K04365; EC 2.7.11.1]
* RAF1 (101054052): RAF proto-oncogene serine/threonine-protein kinase isoform X2 [K04366; EC 2.7.11.1]
* MAP2K1 (101040361): dual specificity mitogen-activated protein kinase kinase 1 [K04368; EC 2.7.12.2]
* MAP2K2 (101036151): dual specificity mitogen-activated protein kinase kinase 2 [K04369; EC 2.7.12.2]
* LAMTOR3 (101037912): ragulator complex protein LAMTOR3 isoform X1 [K04370]
* MAPK3 (101038546): mitogen-activated protein kinase 3 [K04371; EC 2.7.11.24]
* MAPK1 (101043202): mitogen-activated protein kinase 1 [K04371; EC 2.7.11.24]
* RPS6KA6 (101035085): ribosomal protein S6 kinase alpha-6 isoform X1 [K04373; EC 2.7.11.1]
* 101045276: ribosomal protein S6 kinase alpha-2 [K04373; EC 2.7.11.1]
* RPS6KA1 (101045905): ribosomal protein S6 kinase alpha-1 isoform X1 [K04373; EC 2.7.11.1]
* RPS6KA3 (101047213): ribosomal protein S6 kinase alpha-3 isoform X1 [K04373; EC 2.7.11.1]
* AKT1 (101034861): RAC-alpha serine/threonine-protein kinase [K04456; EC 2.7.11.1]
* AKT2 (101040766): RAC-beta serine/threonine-protein kinase isoform X1 [K04456; EC 2.7.11.1]
* AKT3 (101045714): RAC-gamma serine/threonine-protein kinase isoform X1 [K04456; EC 2.7.11.1]
* CHUK (101044006): inhibitor of nuclear factor kappa-B kinase subunit alpha [K04467; EC 2.7.11.10]
* RHOA (101052068): transforming protein RhoA [K04513]
* 104650592: ras-like GTP-binding protein O-RHO [K04513]
* RHOC (104652261): rho-related GTP-binding protein RhoC [K04513]
* INS (101038116): insulin [K04526]
* INSR (101028986): insulin receptor isoform X3 [K04527; EC 2.7.10.1]
* RPS6KB2 (101033758): ribosomal protein S6 kinase beta-2 isoform X1 [K04688; EC 2.7.11.1]
* RPS6KB1 (101038541): ribosomal protein S6 kinase beta-1 isoform X1 [K04688; EC 2.7.11.1]
* IGF1R (101039763): insulin-like growth factor 1 receptor isoform X1 [K05087; EC 2.7.10.1]
* IGF1 (101036963): insulin-like growth factor I isoform X3 [K05459]
* PDPK1 (101032521): 3-phosphoinositide-dependent protein kinase 1 [K06276; EC 2.7.11.1]
* SLC3A2 (101035613): 4F2 cell-surface antigen heavy chain [K06519]
* PRKAA1 (101030830): 5'-AMP-activated protein kinase catalytic subunit alpha-1 isoform X2 [K07198; EC 2.7.11.31]
* PRKAA2 (101033212): 5'-AMP-activated protein kinase catalytic subunit alpha-2 [K07198; EC 2.7.11.31]
* MTOR (101047083): serine/threonine-protein kinase mTOR [K07203; EC 2.7.11.1]
* RPTOR (101039601): regulatory-associated protein of mTOR [K07204]
* EIF4EBP1 (101029508): eukaryotic translation initiation factor 4E-binding protein 1 [K07205]
* 101030055: eukaryotic translation initiation factor 4E binding protein 1 [K07205]
* TSC1 (101028002): hamartin isoform X1 [K07206]
* TSC2 (101031475): tuberin isoform X5 [K07207]
* IKBKB (101052971): inhibitor of nuclear factor kappa-B kinase subunit beta [K07209; EC 2.7.11.10]
* STK11 (101053621): serine/threonine-protein kinase STK11 isoform X2 [K07298; EC 2.7.11.1]
* KRAS (101047035): GTPase KRas isoform X1 [K07827]
* NRAS (101036877): GTPase NRas [K07828]
* MLST8 (101028510): target of rapamycin complex subunit LST8 isoform X1 [K08266]
* RICTOR (101044913): rapamycin-insensitive companion of mTOR [K08267]
* ULK2 (101047479): serine/threonine-protein kinase ULK2 [K08269; EC 2.7.11.1]
* DDIT4 (101033784): DNA-damage-inducible transcript 4 [K08270]
* STRADA (101036059): STE20-related kinase adapter protein alpha isoform X1 [K08271]
* CAB39L (101042345): calcium binding protein 39 [K08272]
* CAB39 (101053334): calcium binding protein 39 [K08272]
* FLCN (101050343): folliculin isoform X1 [K09594]
* CLIP1 (101040483): CAP-Gly domain-containing linker protein 1 isoform X1 [K10421]
* TELO2 (101045476): telomere length regulation protein TEL2 homolog isoform X4 [K11137]
* SGK1 (101046433): serine/threonine-protein kinase Sgk1 isoform X1 [K13302; EC 2.7.11.1]
* SLC7A5 (101029315): solute carrier family 7 (L-type amino acid transporter), member 5 [K13780]
* SEC13 (101032934): protein transport protein SEC13 [K14004]
* SEH1L (101028902): nucleoporin SEH1 [K14299]
* SLC38A9 (101032393): solute carrier family 38 (sodium-coupled neutral amino acid transporter), member 9 [K14995]
* RNF152 (101042877): E3 ubiquitin-protein ligase RNF152 [K15705; EC 2.3.2.27]
* LPIN2 (101032277): phosphatidate phosphatase LPIN2 isoform X1 [K15728; EC 3.1.3.4]
* LPIN3 (101035510): phosphatidate phosphatase LPIN3 isoform X1 [K15728; EC 3.1.3.4]
* LPIN1 (101043637): phosphatidate phosphatase LPIN1 isoform X1 [K15728; EC 3.1.3.4]
* IRS1 (101035868): insulin receptor substrate 1 [K16172]
* AKT1S1 (101035426): proline-rich AKT1 substrate 1 isoform X2 [K16184]
* RRAGA (101040672): Ras-related GTP-binding protein A/B [K16185]
* 101047258: Ras-related GTP-binding protein A/B [K16185]
* RRAGB (101052344): Ras-related GTP-binding protein A/B [K16185]
* RRAGC (101045818): Ras-related GTP-binding protein C/D [K16186]
* RRAGD (101049333): Ras-related GTP-binding protein C/D [K16186]
* LAMTOR5 (101039612): ragulator complex protein LAMTOR5 [K16344]
* STRADB (101041203): STE20-related kinase adapter protein beta [K17532]
* PRKCB (101039384): protein kinase C beta type isoform X1 [K19662; EC 2.7.11.13]
* PRKCG (101032613): protein kinase C gamma type [K19663; EC 2.7.11.13]
* GRB10 (101042598): growth factor receptor-bound protein 10 [K20064]
* SESN2 (101042781): sestrin-2 [K20394]
* TBC1D7 (101040876): TBC1 domain family member 7 [K20396]
* LAMTOR1 (101053169): ragulator complex protein LAMTOR1 [K20397]
* LAMTOR2 (101053372): ragulator complex protein LAMTOR2 [K20398]
* LAMTOR4 (101034028): ragulator complex protein LAMTOR4 [K20399]
* FNIP1 (104651466): folliculin-interacting protein 1 [K20400]
* FNIP2 (101033471): folliculin-interacting protein 2 [K20401]
* DEPTOR (101049394): DEP domain-containing mTOR-interacting protein [K20402]
* TTI1 (101027906): TELO2-interacting protein 1 homolog [K20403]
* DEPDC5 (101043857): SEA/GATOR complex protein SEA1/DEPDC5 [K20404]
* NPRL2 (101036992): nitrogen permease regulator 2 [K20405]
* NPRL3 (101033474): nitrogen permease regulator 3 [K20406]
* MIOS (101033527): SEA/GATOR complex protein SEA4/MIOS [K20407]
* WDR24 (101039155): SEA/GATOR complex protein SEA2/WDR24 [K20408]
* WDR59 (101043387): SEA/GATOR complex protein SEA3/WDR59 [K20409]
* MAPKAP1 (101048490): target of rapamycin complex 2 subunit MAPKAP1/AVO1 [K20410]
* PRR5L (101032772): proline-rich protein 5 [K20411]
* PRR5 (104652159): proline-rich protein 5 [K20411]
* ULK1 (101030459): serine/threonine-protein kinase ULK1 [K21357; EC 2.7.11.1]
* GATSL3 (104652943): cytosolic arginine sensor for mTORC1 subunit 1 [K23080]
* GATSL2 (101053760): cytosolic arginine sensor for mTORC1 subunit 2 [K23081]
